AMP biosynthesis via salvage pathway in Sphingomonas prati

Class: Purine metabolism. Proteins placed by automatic annotation (unreviewed entries).

Sub-pathway: AMP from ADP
Step 1 of 1: adenylate kinase (EC 2.7.4.3). Genes: adk (FHS99_002387, A0A7W9BTL5)
  AMP + ATP = 2 ADP [RHEA:12973]
